Organism: Homo sapiens
Source: HumanCyc 17.1
This pathway was predicted computationally in this organism.

Steps:
1. ATP + choline => ADP + H+ + phosphocholine (EC 2.7.1.32)
   enzyme: Choline kinase alpha, encoded by CHKA
   enzyme: Ethanolamine kinase, encoded by CHKB; located in membrane
2. H+ + phosphocholine + CTP => diphosphate + CDP-choline (EC 2.7.7.15)
   enzyme: Choline-phosphate cytidylyltransferase A, encoded by PCYT1A; located in membrane
   enzyme: Choline-phosphate cytidylyltransferase B, encoded by PCYT1B; located in cytoplasm
3. CDP-choline + a 1,2-diacylglycerol => H+ + a phosphatidylcholine + CMP (EC 2.7.8.2)
   enzyme: Choline/ethanolaminephosphotransferase 1, encoded by CEPT1; located in membrane
   enzyme: Cholinephosphotransferase 1, encoded by CHPT1; located in membrane

Genes (6): CHKA, CHKB, PCYT1A, PCYT1B, CEPT1, CHPT1

This is the pathway phosphatidylcholine biosynthesis I

Identifier: PWY3O-450
Synonyms: CDP-choline pathway
Pathway class: Phosphatidylcholine Biosynthesis
Evidence: computational
